Thiamine biosynthesis in Marivirga tractuosa DSM 4126

Genome GCF_000183425.1 (Bacteroidota); 2 of 11 orthologous groups present.

- ThiE, Thiamine monophosphate synthase (COG0352; EC 2.5.1.3): FTRAC_RS11645 (WP_013454451.1, 208 aa)
  (1) 2-[(2R,5Z)-2-carboxy-4-methylthiazol-5(2H)-ylidene]ethyl phosphate + 4-amino-2-methyl-5-(diphosphooxymethyl)pyrimidine + 2 H(+) = thiamine phosphate + CO2 + diphosphate. (2) 2-(2-carboxy-4-methylthiazol-5-yl)ethyl phosphate + 4-amino-2-methyl-5-(diphosphooxymethyl)pyrimidine + 2 H(+) = thiamine phosphate + CO2 + diphosphate. (3) 4-methyl-5-(2-phosphooxyethyl)-thiazole + 4-amino-2-methyl-5-(diphosphooxymethyl)pyrimidine + H(+) = thiamine phosphate + diphosphate
- ThiL, Thiamine monophosphate kinase (COG0611; EC 2.7.4.16): FTRAC_RS07895 (WP_013453713.1, 344 aa)
  thiamine phosphate + ATP = thiamine diphosphate + ADP
Not found in this genome: ThiC (COG0422), ThiD (COG0351), ThiS (COG2104), ThiI (COG0301), ThiG (COG2022), ThiH (COG1060), ThiM (COG2145), ThiN (COG1564), ThiR (COG1992)
